UDP-N-acetyl-alpha-D-glucosamine biosynthesis in Rhodococcus rhodnii LMG 5362

Class: Nucleotide-sugar biosynthesis. Proteins placed by automatic annotation (unreviewed entries).

Sub-pathway: UDP-N-acetyl-alpha-D-glucosamine from N-acetyl-alpha-D-glucosamine 1-phosphate
Step 1 of 1: UDP-N-acetylglucosamine diphosphorylase (EC 2.7.7.23); glucosamine-1-phosphate N-acetyltransferase (EC 2.3.1.157). Genes: glmU (Rrhod_3690, R7WIF6)
  N-acetyl-alpha-D-glucosamine 1-phosphate + UTP + H(+) = UDP-N-acetyl-alpha-D-glucosamine + diphosphate [RHEA:13509]
  alpha-D-glucosamine 1-phosphate + acetyl-CoA = N-acetyl-alpha-D-glucosamine 1-phosphate + CoA + H(+) [RHEA:13725]
